# Pyrimidine metabolism - Bacteriovorax sp. As-1
KEGG pathway bavx00240
Organism: Bacteriovorax sp. As-1
Derived from the reference map by orthology, which does not show that the pathway is active here.
Only part of this genome's gene assignments is listed here.
Class: Metabolism > Nucleotide metabolism

## Reactions
Orotate + 5-Phospho-alpha-D-ribose 1-diphosphate <=> Orotidine 5'-phosphate. Orotidine 5'-phosphate + Diphosphate <=> Orotate + 5-Phospho-alpha-D-ribose 1-diphosphate (R01870, EC 2.4.2.10). Catalysed by orotate phosphoribosyltransferase: pyrE (ACN20O_02415).
dTMP => dTDP. ATP + dTMP <=> ADP + dTDP (R02094, EC 2.7.4.9). Catalysed by dTMP kinase: tmk (ACN20O_17675).
Uridine => UMP. ATP + Uridine <=> ADP + UMP (R00964, EC 2.7.1.48). Catalysed by uridine kinase: udk (ACN20O_06035), udk (ACN20O_08510).
Uridine => UMP. UTP + Uridine <=> UDP + UMP (R00967). Catalysed by uridine kinase: udk.
Uridine => UMP. GTP + Uridine <=> GDP + UMP (R00968, EC 2.7.1.48). Catalysed by uridine kinase: udk.
Uridine => UMP. ITP + Uridine <=> IDP + UMP (R00970). Catalysed by uridine kinase: udk.
Uridine => UMP. dGTP + Uridine <=> dGDP + UMP (R01880). Catalysed by uridine kinase: udk.
Uridine => UMP. dTTP + Uridine <=> dTDP + UMP (R02097). Catalysed by uridine kinase: udk.
Uridine => UMP. dCTP + Uridine <=> dCDP + UMP (R02327). Catalysed by uridine kinase: udk.
Uridine => UMP. dUTP + Uridine <=> dUDP + UMP (R02332). Catalysed by uridine kinase: udk.
dUMP => dUDP. ATP + dUMP <=> ADP + dUDP (R02098, EC 2.7.4.9). Catalysed by dTMP kinase: tmk.
Cytidine => CMP. ATP + Cytidine <=> ADP + CMP (R00513, EC 2.7.1.48). Catalysed by uridine kinase: udk.
Cytidine => CMP. UTP + Cytidine <=> UDP + CMP (R00516). Catalysed by uridine kinase: udk.
Cytidine => CMP. GTP + Cytidine <=> GDP + CMP (R00517, EC 2.7.1.48). Catalysed by uridine kinase: udk.
Cytidine => CMP. dATP + Cytidine <=> dADP + CMP (R01548). Catalysed by uridine kinase: udk.
Cytidine => CMP. dGTP + Cytidine <=> dGDP + CMP (R02091). Catalysed by uridine kinase: udk.
Cytidine => CMP. dCTP + Cytidine <=> dCDP + CMP (R02371). Catalysed by uridine kinase: udk.
Cytidine => CMP. dUTP + Cytidine <=> dUDP + CMP (R02372). Catalysed by uridine kinase: udk.
